L-methionine biosynthesis via de novo pathway in Campylobacter armoricus

Class: Amino-acid biosynthesis. Proteins placed by automatic annotation (unreviewed entries).

Sub-pathway: L-homoserine from L-aspartate
Step 1 of 3: aspartate kinase (EC 2.7.2.4). Genes: lysC (CARM_0733, A0A7L5HXD5)
  L-aspartate + ATP = 4-phospho-L-aspartate + ADP [RHEA:23776]
Step 2 of 3: aspartate-semialdehyde dehydrogenase (EC 1.2.1.11). Genes: asd (CARM_0531, A0A7L5HMI5)
  L-aspartate 4-semialdehyde + phosphate + NADP(+) = 4-phospho-L-aspartate + NADPH + H(+) [RHEA:24284]
Step 3 of 3: homoserine dehydrogenase (EC 1.1.1.3). Genes: hom (CARM_1447, A0A7L5I8C5)
  L-homoserine + NADP(+) = L-aspartate 4-semialdehyde + NADPH + H(+) [RHEA:15761]
